# Chromatin organisation > nucleosome remodeling > INO80 chromatin remodeling complex > component IES2

Organism: Brachypodium distachyon
Source: MapMan bin assignment (PLAZA 5.0)

Genes assigned to this bin (2):
- LOC100827327 (cylicin-2)
- LOC100842627 (INO80 complex subunit B)

Identifier: 12.4.3.5
Parent bin: Chromatin organisation > nucleosome remodeling > INO80 chromatin remodeling complex
